Pathway: Methane metabolism - Dactylococcopsis salina
KEGG pathway dsl00680
Organism: Dactylococcopsis salina (Prokaryotes > Bacteria > Cyanobacteriota > Dactylococcopsis)
Derived from the reference map by orthology, which does not show that the pathway is active here.
Only part of this genome's gene assignments is listed here.
Class: Metabolism > Energy metabolism

Formaldehyde assimilation, xylulose monophosphate pathway (module M00344, partly present):
(1) Formaldehyde => Glycerone. Reaction R01440.
(2) Glycerone => Glycerone phosphate. Reaction R01011.
(3) Glycerone phosphate <=> D-Fructose 1,6-bisphosphate. D-Fructose 1,6-bisphosphate <=> Glycerone phosphate + D-Glyceraldehyde 3-phosphate (R01068, EC 4.1.2.13). Catalysed by fructose-bisphosphate aldolase, class I: Dacsa_2850; fructose-bisphosphate aldolase, class II: Dacsa_2849.
(4) D-Fructose 1,6-bisphosphate => D-Fructose 6-phosphate. D-Fructose 1,6-bisphosphate + H2O <=> D-Fructose 6-phosphate + Orthophosphate (R00762, EC 3.1.3.11). Catalysed by fructose-1,6-bisphosphatase I: Dacsa_1051; fructose-1,6-bisphosphatase II / sedoheptulose-1,7-bisphosphatase: Dacsa_3423.

Further reactions:
* 2-Phospho-D-glycerate <=> Phosphoenolpyruvate. 2-Phospho-D-glycerate <=> Phosphoenolpyruvate + H2O (R00658, EC 4.2.1.11). Catalysed by enolase 1/2/3: Dacsa_1803.
* Acetate <=> Acetyl-CoA. ATP + Acetate + CoA <=> AMP + Diphosphate + Acetyl-CoA (R00235, EC 6.2.1.1). Catalysed by acetyl-CoA synthetase: Dacsa_1008.
* 3-Phospho-D-glycerate => 3-Phosphonooxypyruvate. 3-Phospho-D-glycerate + NAD+ <=> 3-Phosphonooxypyruvate + NADH + H+ (R01513, EC 1.1.1.95). Catalysed by D-3-phosphoglycerate dehydrogenase / 2-oxoglutarate reductase: Dacsa_1878.
* 2-Phospho-D-glycerate <=> 3-Phospho-D-glycerate (R01518, EC 5.4.2.12). Catalysed by 2,3-bisphosphoglycerate-independent phosphoglycerate mutase: Dacsa_3683.
